# RNA biosynthesis > RNA polymerase II-dependent transcription > transcription initiation > SNAP snRNA transcription factor complex > component SNAPC3/SRD2

Organism: Phyllostachys edulis
Source: MapMan bin assignment (PLAZA 5.0)

Genes assigned to this bin (3):
- PH02Gene36389
- PH02Gene47701
- PH02Gene13573

Identifier: 15.3.3.7.2
Parent bin: RNA biosynthesis > RNA polymerase II-dependent transcription > transcription initiation > SNAP snRNA transcription factor complex
